Prephenate biosynthesis in Saccharomyces cerevisiae x Saccharomyces kudriavzevii VIN7

Class: Metabolic intermediate biosynthesis. Proteins placed by automatic annotation (unreviewed entries).

Sub-pathway: prephenate from chorismate
Step 1 of 1: chorismate mutase (EC 5.4.99.5). Genes: VIN7_5078 (H0GPY5), VIN7_10497 (H0H2D5)
  chorismate = prephenate [RHEA:13897]
